# RNA biosynthesis > RNA polymerase II-dependent transcription > transcription initiation > TFIIh basal transcription factor complex > core module > component SSL1

Organism: Cenchrus purpureus
Source: MapMan bin assignment (PLAZA 5.0)

Genes assigned to this bin (2):
- GWHGAORA022327
- GWHGAORA062274

Identifier: 15.3.3.5.1.2
Parent bin: RNA biosynthesis > RNA polymerase II-dependent transcription > transcription initiation > TFIIh basal transcription factor complex > core module
